Lipoprotein biosynthesis (N-acyl transfer) in Devosia riboflavina

Class: Protein modification. Proteins placed by automatic annotation (unreviewed entries).

Member: apolipoprotein N-acyltransferase (EC 2.3.1.269). Genes: lnt (JP75_15410, A0A087M0D3)
  N-terminal S-1,2-diacyl-sn-glyceryl-L-cysteinyl-[lipoprotein] + a glycerophospholipid = N-acyl-S-1,2-diacyl-sn-glyceryl-L-cysteinyl-[lipoprotein] + a 2-acyl-sn-glycero-3-phospholipid + H(+) [RHEA:48228]
